# Pyrimidine metabolism - Xanthomonas oryzae pv. oryzicola BLS256
KEGG pathway xor00240
Organism: Xanthomonas oryzae pv. oryzicola BLS256 (Prokaryotes > Bacteria > other Gammaproteobacteria > Xanthomonas)
The steps and any description are KEGG's general ones. This genome's genes are matched to them by orthology.
Class: Metabolism > Nucleotide metabolism

## Pyrimidine deoxyribonucleotide biosynthesis, UDP => dTTP (module M00938, complete in this genome)
1. UDP => dUDP. dUDP + Thioredoxin disulfide + H2O <=> Thioredoxin + UDP (R02018, EC 1.17.4.1). Catalysed by ribonucleoside-diphosphate reductase alpha chain: XOC_0454; ribonucleoside-diphosphate reductase beta chain: XOC_0455.
2. dUDP <=> dUTP. ATP + dUDP <=> ADP + dUTP (R02331, EC 2.7.4.6). Catalysed by nucleoside-diphosphate kinase: ndk (XOC_2427).
3. dUTP => dUMP. dUTP + H2O <=> dUMP + Diphosphate (R02100, EC 3.6.1.23). Catalysed by dUTP diphosphatase: dut (XOC_4231).
4. dUMP => dTMP. dUMP + 5,10-Methylenetetrahydrofolate <=> Dihydrofolate + dTMP (R02101, EC 2.1.1.45). Catalysed by thymidylate synthase: thyA (XOC_0909).
5. dTMP => dTDP. ATP + dTMP <=> ADP + dTDP (R02094, EC 2.7.4.9). Catalysed by dTMP kinase: tmk (XOC_4308).
6. dTDP <=> dTTP. ATP + dTDP <=> ADP + dTTP (R02093, EC 2.7.4.6). Catalysed by nucleoside-diphosphate kinase: ndk.

## Pyrimidine ribonucleotide biosynthesis, UMP => UDP/UTP,CDP/CTP (module M00052, complete in this genome)
1. UMP <=> UDP. ATP + UMP <=> ADP + UDP (R00158, EC 2.7.4.22). Catalysed by uridylate kinase: pyrH (XOC_3072).
2. UDP <=> UTP. ATP + UDP <=> ADP + UTP (R00156, EC 2.7.4.6). Catalysed by nucleoside-diphosphate kinase: ndk.
3. UTP => CTP. ATP + UTP + Ammonia <=> ADP + Orthophosphate + CTP (R00571, EC 6.3.4.2). Catalysed by CTP synthase: pyrG (XOC_2797). Alternatively: ATP + UTP + L-Glutamine + H2O <=> ADP + Orthophosphate + CTP + L-Glutamate (R00573, EC 6.3.4.2). Catalysed by CTP synthase: pyrG.
4. CTP <=> CDP. ATP + CDP <=> ADP + CTP (R00570, EC 2.7.4.6). Catalysed by nucleoside-diphosphate kinase: ndk.

## Deoxyribonucleotide biosynthesis, ADP/GDP/CDP/UDP => dATP/dGTP/dCTP/dUTP (module M00053, complete in this genome)
1. ADP => dADP. dADP + Thioredoxin disulfide + H2O <=> Thioredoxin + ADP (R02017, EC 1.17.4.1). Catalysed by ribonucleoside-diphosphate reductase alpha chain: XOC_0454; ribonucleoside-diphosphate reductase beta chain: XOC_0455.
2. dADP => dATP. ATP + dADP <=> ADP + dATP (R01137, EC 2.7.4.6). Catalysed by nucleoside-diphosphate kinase: ndk.
3. New starting compound: GDP => dGDP. dGDP + Thioredoxin disulfide + H2O <=> GDP + Thioredoxin (R02019, EC 1.17.4.1). Catalysed by ribonucleoside-diphosphate reductase alpha chain: XOC_0454; ribonucleoside-diphosphate reductase beta chain: XOC_0455.
4. dGDP => dGTP. ATP + dGDP <=> ADP + dGTP (R01857, EC 2.7.4.6). Catalysed by nucleoside-diphosphate kinase: ndk.
5. New starting compound: CDP => dCDP. dCDP + Thioredoxin disulfide + H2O <=> Thioredoxin + CDP (R02024, EC 1.17.4.1). Catalysed by ribonucleoside-diphosphate reductase alpha chain: XOC_0454; ribonucleoside-diphosphate reductase beta chain: XOC_0455.
6. dCDP <=> dCTP. ATP + dCDP <=> ADP + dCTP (R02326, EC 2.7.4.6). Catalysed by nucleoside-diphosphate kinase: ndk.
7. New starting compound: UDP => dUDP. Reaction R02018 (XOC_0454, XOC_0455), as in step 1 of module M00938.
8. dUDP <=> dUTP. Reaction R02331 (ndk), as in step 2 of module M00938.

## De novo pyrimidine biosynthesis, glutamine (+ PRPP) => UMP (module M00051, partly present)
1. L-Glutamine => Carbamoyl phosphate. 2 ATP + L-Glutamine + HCO3- + H2O <=> 2 ADP + Orthophosphate + L-Glutamate + Carbamoyl phosphate (R00575, EC 6.3.5.5). Catalysed by carbamoyl-phosphate synthase large subunit: carB (XOC_2253); carbamoyl-phosphate synthase small subunit: carA (XOC_2251).
2. Carbamoyl phosphate => N-Carbamoyl-L-aspartate. Carbamoyl phosphate + L-Aspartate <=> Orthophosphate + N-Carbamoyl-L-aspartate (R01397, EC 2.1.3.2). Catalysed by aspartate carbamoyltransferase catalytic subunit: pyrB (XOC_1497).
3. N-Carbamoyl-L-aspartate <=> (S)-Dihydroorotate. (S)-Dihydroorotate + H2O <=> N-Carbamoyl-L-aspartate (R01993, EC 3.5.2.3). Catalysed by dihydroorotase: pyrC (XOC_2761).
4. (S)-Dihydroorotate <=> Orotate. (S)-Dihydroorotate + Quinone <=> Orotate + Hydroquinone (R01868, EC 1.3.5.2). Catalysed by dihydroorotate dehydrogenase: pyrD (XOC_2190).
5. Orotate + 5-Phospho-alpha-D-ribose 1-diphosphate <=> Orotidine 5'-phosphate. Orotidine 5'-phosphate + Diphosphate <=> Orotate + 5-Phospho-alpha-D-ribose 1-diphosphate (R01870, EC 2.4.2.10). Catalysed by orotate phosphoribosyltransferase: pyrE (XOC_4220).
6. Orotidine 5'-phosphate => UMP. Orotidine 5'-phosphate <=> UMP + CO2 (R00965, EC 4.1.1.23). Catalysed by orotidine-5'-phosphate decarboxylase: pyrF (XOC_4643).

## Further reactions
  3-Oxopropanoate => 3-Hydroxypropanoate. 3-Hydroxypropanoate + NADP+ <=> 3-Oxopropanoate + NADPH + H+ (R09289, EC 1.1.1.-). Catalysed by 3-hydroxypropanoate dehydrogenase: XOC_4041.
  Uracil => UMP. UMP + Diphosphate <=> Uracil + 5-Phospho-alpha-D-ribose 1-diphosphate (R00966, EC 2.4.2.9). Catalysed by uracil phosphoribosyltransferase: upp (XOC_1945).
  UMP => Uridine. UMP + H2O <=> Uridine + Orthophosphate (R00963, EC 3.1.3.5). Catalysed by 5'-nucleotidase: XOC_0425, XOC_1825; 5'/3'-nucleotidase: surE (XOC_2788).
  UMP => Uracil. UMP + H2O <=> Uracil + D-Ribose 5-phosphate (R12955, EC 3.2.2.10). Catalysed by pyrimidine/purine-5'-nucleotide nucleosidase: XOC_2904.
  dUMP => dUDP. ATP + dUMP <=> ADP + dUDP (R02098, EC 2.7.4.9). Catalysed by dTMP kinase: tmk.
  dUMP => Deoxyuridine. dUMP + H2O <=> Deoxyuridine + Orthophosphate (R02102, EC 3.1.3.5). Catalysed by 5'-nucleotidase: XOC_0425, XOC_1825; 5'/3'-nucleotidase: surE.
  Deoxyuridine => dUMP. ATP + Deoxyuridine <=> ADP + dUMP (R02099, EC 2.7.1.21). Catalysed by thymidine kinase: tdk (XOC_4651).
  dTMP => Thymidine. dTMP + H2O <=> Thymidine + Orthophosphate (R01569, EC 3.1.3.5). Catalysed by 5'-nucleotidase: XOC_0425, XOC_1825; 5'/3'-nucleotidase: surE.
  Thymidine => dTMP. ATP + Thymidine <=> ADP + dTMP (R01567, EC 2.7.1.21). Catalysed by thymidine kinase: tdk.
  dTMP => Thymine. dTMP + H2O <=> Thymine + 2-Deoxy-D-ribose 1-phosphate (R12956, EC 3.2.2.10). Catalysed by pyrimidine/purine-5'-nucleotide nucleosidase: XOC_2904.
  dTTP => dTMP. dTTP + H2O <=> dTMP + Diphosphate (R11323, EC 3.6.1.9, 3.6.1.-). Catalysed by nucleoside triphosphate diphosphatase: XOC_3250; nucleoside triphosphate pyrophosphatase: maf (XOC_1677).
  UTP => UMP. UTP + H2O <=> UMP + Diphosphate (R00662, EC 3.6.1.9, 3.6.1.-). Catalysed by nucleoside triphosphate diphosphatase: XOC_3250; nucleoside triphosphate pyrophosphatase: maf; UTP pyrophosphatase: XOC_3152.
  CTP => CMP. CTP + H2O <=> CMP + Diphosphate (R00515, EC 3.6.1.9, 3.6.1.-). Catalysed by nucleoside triphosphate diphosphatase: XOC_3250; nucleoside triphosphate pyrophosphatase: maf.
  CMP => Cytosine. CMP + H2O <=> Cytosine + D-Ribose 5-phosphate (R00510, EC 3.2.2.10). Catalysed by pyrimidine/purine-5'-nucleotide nucleosidase: XOC_2904.
  Cytosine => Uracil. Cytosine + H2O <=> Uracil + Ammonia (R00974, EC 3.5.4.1). Catalysed by cytosine/creatinine deaminase: XOC_0700.
  CMP => Cytidine. CMP + H2O <=> Cytidine + Orthophosphate (R00511, EC 3.1.3.5). Catalysed by 5'-nucleotidase: XOC_0425, XOC_1825; 5'/3'-nucleotidase: surE.
  CMP <=> CDP. ATP + CMP <=> ADP + CDP (R00512, EC 2.7.4.25). Catalysed by CMP/dCMP kinase: cmk (XOC_2694).
  dCMP => Deoxycytidine. dCMP + H2O <=> Deoxycytidine + Orthophosphate (R01664, EC 3.1.3.5). Catalysed by 5'-nucleotidase: XOC_0425, XOC_1825; 5'/3'-nucleotidase: surE.
  dCMP <=> dCDP. ATP + dCMP <=> ADP + dCDP (R01665, EC 2.7.4.25). Catalysed by CMP/dCMP kinase: cmk.
  2'-Deoxy-5-hydroxymethylcytidine-5'-diphosphate => 2'-Deoxy-5-hydroxymethylcytidine-5'-triphosphate. 2'-Deoxy-5-hydroxymethylcytidine-5'-diphosphate + ATP <=> 2'-Deoxy-5-hydroxymethylcytidine-5'-triphosphate + ADP (R00139, EC 2.7.4.6). Catalysed by nucleoside-diphosphate kinase: ndk.
  dCTP => dUTP. dCTP + H2O <=> dUTP + Ammonia (R02325, EC 3.5.4.13). Catalysed by dCTP deaminase: dcd (XOC_2982).
  5-Methylcytosine => Thymine. 5-Methylcytosine + H2O <=> Thymine + Ammonia (R01411, EC 3.5.4.1). Catalysed by cytosine/creatinine deaminase: XOC_0700.
  3'-UMP => Uridine. 3'-UMP + H2O <=> Uridine + Orthophosphate (R01877, EC 3.1.3.6). Catalysed by 5'/3'-nucleotidase: surE.
  3'-CMP => Cytidine. 3'-CMP + H2O <=> Cytidine + Orthophosphate (R02370, EC 3.1.3.6). Catalysed by 5'/3'-nucleotidase: surE.

## Modules complete in this genome
  Pyrimidine ribonucleotide biosynthesis, UMP => UDP/UTP,CDP/CTP (M00052)
  Deoxyribonucleotide biosynthesis, ADP/GDP/CDP/UDP => dATP/dGTP/dCTP/dUTP (M00053)
  Pyrimidine deoxyribonucleotide biosynthesis, UDP => dTTP (M00938)
